CoA synthesis in Helicobacter fennelliae MRY12 0050
Subsystem of AGORA2 Helicobacter fennelliae MRY12 0050, a genome-scale metabolic model of Helicobacter fennelliae MRY12 0050, version 2.01. It holds 9 reactions and 7 genes.
Reactions are grouped by the subsystem they have in other AGORA2 strains.

1. acyl-carrier protein synthase (ACPS1), EC 2.7.8.7
   apoprotein + CoA -> acyl carrier protein + H+ + adenosine 3,5-bismonophosphate(4-)  (cytoplasm)
   Genes: HFN_RS06270

2. 3-methyl-2-oxobutanoate hydroxymethyltransferase (MOHMT), EC 2.1.2.11
   3-methyl-2-oxobutanoate + H2O + 5,10-Methylenetetrahydrofolate -> 2-Dehydropantoate + 5,6,7,8-Tetrahydrofolate  (cytoplasm)
   Genes: HFN_RS09020

3. pantothenate synthase (PANTS), EC 6.3.2.1
   beta-alanine + ATP + (R)-Pantoate -> AMP + H+ + (R)-Pantothenate + Diphosphate  (cytoplasm)
   Genes: HFN_RS03225

4. Pantothenate Kinase (PNTK), EC 2.7.1.33
   ATP + (R)-Pantothenate -> D-4-Phosphopantothenate + ADP + H+  (cytoplasm)
   Genes: HFN_RS07575

5. Phosphopantothenate-Cysteine Ligase (PPNCL3), EC 6.3.2.-, 6.3.2.5
   D-4-Phosphopantothenate + ATP + L-cysteine -> N-((R)-4-Phosphopantothenoyl)-L-cysteine + AMP + H+ + Diphosphate  (cytoplasm)
   Genes: HFN_RS09905

6. Phosphopantothenoylcysteine Decarboxylase (PPCDC), EC 4.1.1.36
   N-((R)-4-Phosphopantothenoyl)-L-cysteine + H+ -> CO2 + Pantetheine 4-phosphate  (cytoplasm)
   Genes: HFN_RS09905 and HFN_RS09905

7. Phosphopantetheine Adenylyltransferase (Ec 2.7.7.3) (PTPAT)
   ATP + H+ + Pantetheine 4-phosphate -> Dephospho-CoA + Diphosphate  (cytoplasm)
   Genes: HFN_RS09170

8. Dephospho Coenzyme A Kinase (DPCOAK), EC 2.7.1.24
   ATP + Dephospho-CoA -> ADP + CoA + H+  (cytoplasm)
   Genes: HFN_RS10205

9. (R)-4-Phosphopantothenate:L-Cysteine Ligase Ec:6.3.2.5 (r0671)
   D-4-Phosphopantothenate + CTP + L-cysteine -> N-((R)-4-Phosphopantothenoyl)-L-cysteine + CMP + H+ + Diphosphate  (cytoplasm)
   Genes: HFN_RS09905

Genes: HFN_RS06270, HFN_RS10205, HFN_RS09020, HFN_RS03225, HFN_RS07575, HFN_RS09905, HFN_RS09170